Organism: Babesia ovata. Proteins placed by automatic annotation (unreviewed entries).

Sub-pathway: glutathione from L-cysteine and L-glutamate
Step 1 of 2: glutamate--cysteine ligase (EC 6.3.2.2). Genes: BOVATA_028390 (A0A2H6KEC9)
  L-cysteine + L-glutamate + ATP = gamma-L-glutamyl-L-cysteine + ADP + phosphate + H(+) [RHEA:13285]

Not placed at a step:
Other members. Genes: BOVATA_012410 (A0A2H6K9T9)

Pathway: glutathione biosynthesis (sulfur metabolism) in Babesia ovata.
